A KEGG organism pathway
Organism: Streptomyces luteireticuli (Prokaryotes > Bacteria > Actinomycetota > Streptomyces)
Projected from a reference pathway through KEGG orthologs, so not all of it need apply to this organism.

Reaction sequence 1
(1) 5-Phospho-alpha-D-ribose 1-diphosphate <=> 1-(5-Phospho-D-ribosyl)-ATP. 1-(5-Phospho-D-ribosyl)-ATP + Diphosphate <=> ATP + 5-Phospho-alpha-D-ribose 1-diphosphate (R01071, EC 2.4.2.17). Catalysed by ATP phosphoribosyltransferase: hisG (AB8735_07945).
(2) 1-(5-Phospho-D-ribosyl)-ATP => Phosphoribosyl-AMP. 1-(5-Phospho-D-ribosyl)-ATP + H2O <=> Phosphoribosyl-AMP + Diphosphate (R04035, EC 3.6.1.31). Catalysed by phosphoribosyl-ATP pyrophosphohydrolase: AB8735_07950.
(3) Phosphoribosyl-AMP => 5-(5-Phospho-D-ribosylaminoformimino)-1-(5-phosphoribosyl)-imidazole-4-carboxamide. Phosphoribosyl-AMP + H2O <=> 5-(5-Phospho-D-ribosylaminoformimino)-1-(5-phosphoribosyl)-imidazole-4-carboxamide (R04037, EC 3.5.4.19). Catalysed by phosphoribosyl-AMP cyclohydrolase: hisI (AB8735_10805).
(4) 5-(5-Phospho-D-ribosylaminoformimino)-1-(5-phosphoribosyl)-imidazole-4-carboxamide <=> N-(5'-Phospho-D-1'-ribulosylformimino)-5-amino-1-(5''-phospho-D-ribosyl)-4-imidazolecarboxamide (R04640, EC 5.3.1.16). Catalysed by phosphoribosyl isomerase A: priA (AB8735_10830).
(5) N-(5'-Phospho-D-1'-ribulosylformimino)-5-amino-1-(5''-phospho-D-ribosyl)-4-imidazolecarboxamide => D-erythro-1-(Imidazol-4-yl)glycerol 3-phosphate. N-(5'-Phospho-D-1'-ribulosylformimino)-5-amino-1-(5''-phospho-D-ribosyl)-4-imidazolecarboxamide + L-Glutamine <=> D-erythro-1-(Imidazol-4-yl)glycerol 3-phosphate + 1-(5'-Phosphoribosyl)-5-amino-4-imidazolecarboxamide + L-Glutamate (R04558, EC 4.3.2.10). Catalysed by imidazole glycerol-phosphate synthase subunit HisF: hisF (AB8735_10820); imidazole glycerol-phosphate synthase subunit HisH: hisH (AB8735_10835).
(6) D-erythro-1-(Imidazol-4-yl)glycerol 3-phosphate => 3-(Imidazol-4-yl)-2-oxopropyl phosphate. D-erythro-1-(Imidazol-4-yl)glycerol 3-phosphate <=> 3-(Imidazol-4-yl)-2-oxopropyl phosphate + H2O (R03457, EC 4.2.1.19). Catalysed by imidazoleglycerol-phosphate dehydratase: hisB (AB8735_10845).
(7) 3-(Imidazol-4-yl)-2-oxopropyl phosphate <=> L-Histidinol phosphate. L-Histidinol phosphate + 2-Oxoglutarate <=> 3-(Imidazol-4-yl)-2-oxopropyl phosphate + L-Glutamate (R03243, EC 2.6.1.9). Catalysed by histidinol-phosphate aminotransferase: cobC (AB8735_10100), AB8735_10850, hisC (AB8735_19780).
(8) L-Histidinol phosphate => L-Histidinol. L-Histidinol phosphate + H2O <=> L-Histidinol + Orthophosphate (R03013, EC 3.1.3.15). Catalysed by histidinol-phosphatase: hisN (AB8735_24640), AB8735_39305.
(9) L-Histidinol => L-Histidinal. L-Histidinol + NAD+ <=> L-Histidinal + NADH + H+ (R03012, EC 1.1.1.23). Catalysed by histidinol dehydrogenase: hisD (AB8735_10855).
(10) L-Histidinal => L-Histidine. L-Histidinal + H2O + NAD+ <=> L-Histidine + NADH + H+ (R01163, EC 1.1.1.23). Catalysed by histidinol dehydrogenase: hisD.

Reaction sequence 2 (genes listed for only part of it)
(1) L-Glutamate + L-Cysteine => gamma-L-Glutamyl-L-cysteine. ATP + L-Glutamate + L-Cysteine <=> ADP + Orthophosphate + gamma-L-Glutamyl-L-cysteine (R00894, EC 6.3.2.2). Catalysed by glutamate---cysteine ligase: egtA (AB8735_31640).
(2) New starting compound: L-Histidine => Hercynine. L-Histidine + 3 S-Adenosyl-L-methionine + H+ <=> Hercynine + 3 S-Adenosyl-L-homocysteine (R01169, EC 2.1.1.44). Catalysed by L-histidine Nalpha-methyltransferase: egtD (AB8735_31625).
(3) gamma-L-Glutamyl-L-cysteine + Hercynine => gamma-L-Glutamyl-S-(hercyn-2-yl)-L-cysteine S-oxide. Hercynine + gamma-L-Glutamyl-L-cysteine + Oxygen <=> gamma-L-Glutamyl-S-(hercyn-2-yl)-L-cysteine S-oxide + H2O (R11013, EC 1.14.99.50). Catalysed by gamma-glutamyl hercynylcysteine S-oxide synthase: egtB (AB8735_31635).
(4) gamma-L-Glutamyl-S-(hercyn-2-yl)-L-cysteine S-oxide => S-(Hercyn-2-yl)-L-cysteine S-oxide. gamma-L-Glutamyl-S-(hercyn-2-yl)-L-cysteine S-oxide + H2O <=> S-(Hercyn-2-yl)-L-cysteine S-oxide + L-Glutamate (R11021, EC 3.5.1.118). Catalysed by gamma-glutamyl hercynylcysteine S-oxide hydrolase: egtC (AB8735_31630).
(5) S-(Hercyn-2-yl)-L-cysteine S-oxide => Ergothioneine. Reaction R11023. No gene is listed for this step.

Reaction sequence 3 (genes listed for only part of it)
(1) L-Histidine => Urocanate. L-Histidine <=> Urocanate + Ammonia (R01168, EC 4.3.1.3). Catalysed by histidine ammonia-lyase: hutH (AB8735_23360).
(2) Urocanate => 4-Imidazolone-5-propanoate. 4-Imidazolone-5-propanoate <=> Urocanate + H2O (R02914, EC 4.2.1.49). Catalysed by urocanate hydratase: hutU (AB8735_16200).
(3) 4-Imidazolone-5-propanoate => N-Formimino-L-glutamate. 4-Imidazolone-5-propanoate + H2O <=> N-Formimino-L-glutamate (R02288, EC 3.5.2.7). Catalysed by imidazolonepropionase: hutI (AB8735_16185).
(4) N-Formimino-L-glutamate => N-Formyl-L-glutamate. Reaction R02286. No gene is listed for this step.
(5) N-Formyl-L-glutamate => L-Glutamate. Reaction R00525. No gene is listed for this step.

Further reactions
- Imidazole-4-acetaldehyde => Imidazole-4-acetate. Imidazole-4-acetaldehyde + NAD+ + H2O <=> Imidazole-4-acetate + NADH + H+ (R04065, EC 1.2.1.3). Catalysed by aldehyde dehydrogenase (NAD+): AB8735_20930, AB8735_23180.
- N-Methylhistamine => Methylimidazole acetaldehyde. N-Methylhistamine + H2O + Oxygen <=> Methylimidazole acetaldehyde + Ammonia + Hydrogen peroxide (R04674, EC 1.4.3.4). Catalysed by monoamine oxidase: AB8735_10725, AB8735_30175.

Name of this pathway: Histidine metabolism - Streptomyces luteireticuli
KEGG pathway slua00340
Class: Metabolism > Amino acid metabolism

Modules complete in this genome
- Histidine biosynthesis, PRPP => histidine (M00026)
